# Protein translocation > endoplasmic reticulum > co-translational insertion system > SRP (signal recognition particle) complex > SRP54 component

Organism: Galdieria sulphuraria
Source: MapMan bin assignment (Mercator4 X4, Ensembl Plants 39)

Genes assigned to this bin (1):
- Gasu_15920 (signal recognition particle subunit SRP54)

Identifier: 23.3.1.1.5
Parent bin: Protein translocation > endoplasmic reticulum > co-translational insertion system > SRP (signal recognition particle) complex
